Carbohydrate metabolism > mannose metabolism
Zea mays, MapMan bin assignment (PLAZA 5.0)

Identifier: 3.6
Parent bin: Carbohydrate metabolism
Child terms with annotated genes: Carbohydrate metabolism > mannose metabolism > phosphomannose isomerase (PMI) (6); Carbohydrate metabolism > mannose metabolism > phosphomannomutase (2); Carbohydrate metabolism > mannose metabolism > aldose 6-phosphate reductase (1); Carbohydrate metabolism > mannose metabolism > phosphosugar phosphatase (3)

Carbohydrate metabolism > mannose metabolism > phosphomannose isomerase (PMI) (6):
Zm00001eb266540, Zm00001eb230120, Zm00001eb335030, LOC100272600, Zm00001eb167360, Zm00001eb335020

Carbohydrate metabolism > mannose metabolism > phosphomannomutase (2):
LOC100383547, LOC103632291

Carbohydrate metabolism > mannose metabolism > aldose 6-phosphate reductase (1):
LOC100282728

Carbohydrate metabolism > mannose metabolism > phosphosugar phosphatase (3):
LOC100282116 LOC100501636 LOC100191686
